Lipopolysaccharide biosynthesis in Candidatus Chlamydia sanziniae

Class: Bacterial outer membrane biogenesis. Proteins placed by automatic annotation (unreviewed entries).

Member: 3-deoxy-8-phosphooctulonate synthase (EC 2.5.1.55). Genes: kdsA (Cs308_0356, A0A1A9HV05)
  D-arabinose 5-phosphate + phosphoenolpyruvate + H2O = 3-deoxy-alpha-D-manno-2-octulosonate-8-phosphate + phosphate [RHEA:14053]
